Organism: Actinidia chinensis
Source: MapMan bin assignment (PLAZA 5.0)

Genes assigned to this bin (2):
- Actinidia13314
- Actinidia31228

MapMan bin: Protein biosynthesis > translation initiation > Pre-Initiation Complex (PIC) module > eIF3 mRNA-to-PIC binding complex > component eIF3l
Identifier: 17.4.1.3.12
Parent bin: Protein biosynthesis > translation initiation > Pre-Initiation Complex (PIC) module > eIF3 mRNA-to-PIC binding complex
